steviol biosynthesis

Organism: Zostera marina
Source: ZmarinaCyc enzyme list, placed on PMN pathways by enzyme name (computationally predicted pathway/genome database)

Identifier: PWY-7070
Pathway class: Diterpenoid Biosynthesis
Linked pathways: steviol -> steviol glucoside biosynthesis (rebaudioside A biosynthesis); ent-kaur-16-en-19-oate -> GA12 biosynthesis
Expected taxonomic range: Spermatophyta
Expected taxonomic range: Spermatophyta
References: PMID 19000919, 19131254, 18329674, 8806729, 14561506, 17397883

Summary (from the reference record of this pathway):
The diterpenoid steviol is the aglycone precursor of the sweet principles in Stevia rebaudiana representing the entry compound to the steviol glucoside biosynthesis. Steviol has been reported to show promise as cancer preventive agent in various in vitro anticancer tests [PMID 19131254], offer therapeuthic benefits through anti-inflammatory and immunomodulatory actions [PMID 19000919] and is involved in the regulation of plant growth processes [PMID 18329674] but is generally considered less efficient than the corresponding glucosides (see steviol glucoside biosynthesis (rebaudioside A biosynthesis)). The steviol biosynthesis shares at least four steps with the biosynthesis of the diterpenoid plant hormone gibberellin A12 (see GA12 biosynthesis). Therefore, the C-13 hydroxylation of ent-kaur-16-en-19-oate is not only the first committed step towards the formation of the various steviol glucosides by a number of glucosyltransferases but also an important divergence point away from the gibberellin biosynthesis. There has been some controversy with regard to the characterization of the ent-kaurenoic acid 13-hydroxylase. The enzyme was reported to have been purified to homogeneity from the stroma of Stevia rebaudiana and shown to catalyze the formation of steviol from ent-kaurenoic acid [PMID 8806729]. However, other authors, e.g. [PMID 14561506] [PMID 17397883] have argued that the nature of the reported enzyme is inconsistent with other oxidases in the pathway with regard to cell localization and that the reported N-terminal sequence used in other laboratories failed in cloning the gene or gene fragments. Instead a patent was filed from the above mentioned authors (Brandle, J., Richman, A.) that reported various genes with kaurenoic acid 13-hydroxylase activity. More research is needed to clarify the question whether or not one and/or the other of the reported genes and enzymes represent the kaurenoic acid 13-hydroxylase in question.

Reactions in order:
1. H+ + ent-kaurene + dioxygen + NADPH => H2O + NADP+ + ent-kaurenol (EC 1.14.13.78; 1.14.13.78-RXN)
   no enzyme is linked to this step in the database
2. ent-kaurenol + NADPH + H+ + dioxygen => ent-kaurenal + NADP+ + 2 H2O (EC 1.14.13.78; RXN-5242)
   no enzyme is linked to this step in the database
3. ent-kaurenal + NADPH + dioxygen => ent-kaur-16-en-19-oate + NADP+ + H2O (EC 1.14.13.78; RXN-7580)
   enzyme: ent-kaur-16-en-19-al oxidase, encoded by Zosma06g07970
4. ent-kaur-16-en-19-oate + a reduced [NADPH-hemoprotein reductase] + dioxygen => steviol + an oxidized [NADPH-hemoprotein reductase] + H2O (EC 1.14.14.M48; RXN-13510)
   no enzyme is linked to this step in the database

Genes (1): Zosma06g07970
